Organism: Canis lupus familiaris

Ligands in cell-cell communication lists:
GUCA2B: listed by ConnectomeDB2025; inferred from the human pair; PMID 9698373

Receptor: GUCY2D
Protein name: Retinal guanylyl cyclase 1